LPS core biosynthesis in Halpernia humi

Class: Bacterial outer membrane biogenesis. Proteins placed by automatic annotation (unreviewed entries).

Member: lipid IVA 3-deoxy-D-manno-octulosonic acid transferase (EC 2.4.99.12). Genes: SAMN05421847_0865 (A0A1H5UR44)
  lipid IVA (E. coli) + CMP-3-deoxy-beta-D-manno-octulosonate = alpha-Kdo-(2->6)-lipid IVA (E. coli) + CMP + H(+) [RHEA:28066]
